RNA biosynthesis > RNA polymerase III-dependent transcription > transcription factor (TFIIIa)
Trochodendron aralioides, MapMan bin assignment (PLAZA 5.0)

Identifier: 15.4.2
Parent bin: RNA biosynthesis > RNA polymerase III-dependent transcription

Genes assigned to this bin (3):
- TAR402G0006
- TAR636G3452
- TAR636G3586
